D-ribose degradation in Levilactobacillus suantsaii

Class: Carbohydrate metabolism. Proteins placed by automatic annotation (unreviewed entries).

Sub-pathway: D-ribose 5-phosphate from beta-D-ribopyranose
Step 2 of 2: ribokinase (EC 2.7.1.15). Genes: rbsK (DXH47_04195, A0A4Q0VL93)
  D-ribose + ATP = D-ribose 5-phosphate + ADP + H(+) [RHEA:13697]
